Organism: Paracoccus contaminans. Proteins placed by automatic annotation (unreviewed entries).

Sub-pathway: L-histidine from 5-phospho-alpha-D-ribose 1-diphosphate
Step 1 of 9: ATP phosphoribosyltransferase (EC 2.4.2.17). Genes: B0A89_00750 (A0A1W6CUD9)
  1-(5-phospho-beta-D-ribosyl)-ATP + diphosphate = 5-phospho-alpha-D-ribose 1-diphosphate + ATP [RHEA:18473]
Step 2 of 9: phosphoribosyl-ATP diphosphatase (EC 3.6.1.31). Genes: hisE (B0A89_00110, A0A1W6CTX7)
  1-(5-phospho-beta-D-ribosyl)-ATP + H2O = 1-(5-phospho-beta-D-ribosyl)-5'-AMP + diphosphate + H(+) [RHEA:22828]
Step 3 of 9: phosphoribosyl-AMP cyclohydrolase (EC 3.5.4.19); phosphoribosyl-ATP diphosphatase (EC 3.6.1.31). Genes: hisI (B0A89_01640, A0A1W6CUJ7)
  1-(5-phospho-beta-D-ribosyl)-5'-AMP + H2O = 1-(5-phospho-beta-D-ribosyl)-5-[(5-phospho-beta-D-ribosylamino)methylideneamino]imidazole-4-carboxamide [RHEA:20049]
  1-(5-phospho-beta-D-ribosyl)-ATP + H2O = 1-(5-phospho-beta-D-ribosyl)-5'-AMP + diphosphate + H(+) [RHEA:22828]
Step 4 of 9: 1-(5-phosphoribosyl)-5-[(5-phosphoribosylamino)methylideneamino]imidazole-4-carboxamide isomerase (EC 5.3.1.16). Genes: hisA (B0A89_13745, A0A1W6D0D4)
  1-(5-phospho-beta-D-ribosyl)-5-[(5-phospho-beta-D-ribosylamino)methylideneamino]imidazole-4-carboxamide = 5-[(5-phospho-1-deoxy-D-ribulos-1-ylimino)methylamino]-1-(5-phospho-beta-D-ribosyl)imidazole-4-carboxamide [RHEA:15469]
Step 5 of 9: imidazole glycerol-phosphate synthase (EC 4.3.2.10). Genes: hisF (B0A89_00105, A0A1W6CTW3)
  5-[(5-phospho-1-deoxy-D-ribulos-1-ylimino)methylamino]-1-(5-phospho-beta-D-ribosyl)imidazole-4-carboxamide + L-glutamine = D-erythro-1-(imidazol-4-yl)glycerol 3-phosphate + 5-amino-1-(5-phospho-beta-D-ribosyl)imidazole-4-carboxamide + L-glutamate + H(+) [RHEA:24793]
Step 5 of 9: imidazole glycerol-phosphate synthase (EC 4.3.2.10); glutaminase (EC 3.5.1.2). Genes: hisH (B0A89_00840, A0A1W6CU51)
  5-[(5-phospho-1-deoxy-D-ribulos-1-ylimino)methylamino]-1-(5-phospho-beta-D-ribosyl)imidazole-4-carboxamide + L-glutamine = D-erythro-1-(imidazol-4-yl)glycerol 3-phosphate + 5-amino-1-(5-phospho-beta-D-ribosyl)imidazole-4-carboxamide + L-glutamate + H(+) [RHEA:24793]
  L-glutamine + H2O = L-glutamate + NH4(+) [RHEA:15889]
Step 6 of 9: imidazoleglycerol-phosphate dehydratase (EC 4.2.1.19). Genes: hisB (B0A89_00845, A0A1W6CU59)
  D-erythro-1-(imidazol-4-yl)glycerol 3-phosphate = 3-(imidazol-4-yl)-2-oxopropyl phosphate + H2O [RHEA:11040]
Step 7 of 9: histidinol-phosphate transaminase (EC 2.6.1.9). Genes: hisC (B0A89_00605, A0A1W6CU62)
  L-histidinol phosphate + 2-oxoglutarate = 3-(imidazol-4-yl)-2-oxopropyl phosphate + L-glutamate [RHEA:23744]
Step 9 of 9: histidinol dehydrogenase (EC 1.1.1.23). Genes: hisD (B0A89_00825, A0A1W6CU78)
  L-histidinol + 2 NAD(+) + H2O = L-histidine + 2 NADH + 3 H(+) [RHEA:20641]

Pathway: L-histidine biosynthesis (amino-acid biosynthesis) in Paracoccus contaminans.
